A KEGG organism pathway
Organism: Mycolicibacterium mageritense (Prokaryotes > Bacteria > Actinomycetota > Mycolicibacterium)
Genes are placed on KEGG's reference pathway by orthology. The organism may not use every step.

## Reaction sequence 1 (genes listed for only part of it)
1) GTP => Formamidopyrimidine nucleoside triphosphate. GTP + H2O <=> Formamidopyrimidine nucleoside triphosphate (R00428, EC 3.5.4.16). Catalysed by GTP cyclohydrolase IA: folE (MMAGJ_33090).
2) Formamidopyrimidine nucleoside triphosphate => 2,5-Diaminopyrimidine nucleoside triphosphate. Formamidopyrimidine nucleoside triphosphate + H2O <=> 2,5-Diaminopyrimidine nucleoside triphosphate + Formate (R05046, EC 3.5.4.16). Catalysed by GTP cyclohydrolase IA: folE.
3) 2,5-Diaminopyrimidine nucleoside triphosphate <=> 2,5-Diamino-6-(5'-triphosphoryl-3',4'-trihydroxy-2'-oxopentyl)-amino-4-oxopyrimidine (R05048, EC 3.5.4.16). Catalysed by GTP cyclohydrolase IA: folE.
4) 2,5-Diamino-6-(5'-triphosphoryl-3',4'-trihydroxy-2'-oxopentyl)-amino-4-oxopyrimidine => 7,8-Dihydroneopterin 3'-triphosphate. 7,8-Dihydroneopterin 3'-triphosphate + H2O <=> 2,5-Diamino-6-(5'-triphosphoryl-3',4'-trihydroxy-2'-oxopentyl)-amino-4-oxopyrimidine (R04639, EC 3.5.4.16). Catalysed by GTP cyclohydrolase IA: folE.
5) 7,8-Dihydroneopterin 3'-triphosphate => Dihydroneopterin phosphate. Reaction R04638. No gene is listed for this step.
6) Dihydroneopterin phosphate => 7,8-Dihydroneopterin. Reaction R04621. No gene is listed for this step.
7) 7,8-Dihydroneopterin => 6-(Hydroxymethyl)-7,8-dihydropterin. 7,8-Dihydroneopterin <=> Glycolaldehyde + 6-(Hydroxymethyl)-7,8-dihydropterin (R03504, EC 4.1.2.25). Catalysed by 7,8-dihydroneopterin aldolase/epimerase/oxygenase: folB (MMAGJ_33110).
8) 6-(Hydroxymethyl)-7,8-dihydropterin => 6-Hydroxymethyl-7,8-dihydropterin diphosphate. ATP + 6-(Hydroxymethyl)-7,8-dihydropterin <=> AMP + 6-Hydroxymethyl-7,8-dihydropterin diphosphate (R03503, EC 2.7.6.3). Catalysed by 2-amino-4-hydroxy-6-hydroxymethyldihydropteridine diphosphokinase: folK (MMAGJ_33120).
9) From the product of step 7: 6-(Hydroxymethyl)-7,8-dihydropterin => Dihydropteroate. 6-(Hydroxymethyl)-7,8-dihydropterin + 4-Aminobenzoate <=> Dihydropteroate + H2O (R03066, EC 2.5.1.15). Catalysed by dihydropteroate synthase: folP_2 (MMAGJ_33100).
10) From the product of step 8: 6-Hydroxymethyl-7,8-dihydropterin diphosphate => Dihydropteroate. 6-Hydroxymethyl-7,8-dihydropterin diphosphate + 4-Aminobenzoate <=> Diphosphate + Dihydropteroate (R03067, EC 2.5.1.15). Catalysed by dihydropteroate synthase: folP_2.
11) Dihydropteroate => Dihydrofolate. Reaction R02237. No gene is listed for this step.
12) Dihydrofolate <=> Tetrahydrofolate. Tetrahydrofolate + NAD+ <=> Dihydrofolate + NADH + H+ (R00936, EC 1.5.1.3). Catalysed by dihydrofolate reductase: folA (MMAGJ_56720). Alternatively: Tetrahydrofolate + NADP+ <=> Dihydrofolate + NADPH + H+ (R00939, EC 1.5.1.3). Catalysed by dihydrofolate reductase: folA.

## Reaction sequence 2 (genes listed for only part of it)
1) GTP => (8S)-3',8-Cyclo-7,8-dihydroguanosine 5'-triphosphate. GTP + S-Adenosyl-L-methionine + Reduced acceptor <=> (8S)-3',8-Cyclo-7,8-dihydroguanosine 5'-triphosphate + 5'-Deoxyadenosine + L-Methionine + Acceptor (R09394, EC 4.1.99.22). Catalysed by GTP 3',8-cyclase: moaA (MMAGJ_11360).
2) (8S)-3',8-Cyclo-7,8-dihydroguanosine 5'-triphosphate => Precursor Z. (8S)-3',8-Cyclo-7,8-dihydroguanosine 5'-triphosphate + H2O <=> Precursor Z + Diphosphate (R11372, EC 4.6.1.17). Catalysed by cyclic pyranopterin monophosphate synthase: moaC (MMAGJ_11410).
3) Precursor Z => Molybdopterin. Precursor Z + 2 Thiocarboxy-[sulfur-carrier protein] <=> Molybdopterin + 2 Sulfur-carrier protein (R09395, EC 2.8.1.12). Catalysed by molybdopterin synthase catalytic subunit: moaE (MMAGJ_11390).
4) Molybdopterin => Adenylated molybdopterin. Reaction R09726. No gene is listed for this step.
5) Adenylated molybdopterin => Molybdoenzyme molybdenum cofactor. Reaction R09735. No gene is listed for this step.

## Further reactions
* GTP => 2,5-Diamino-6-(5-phospho-D-ribosylamino)pyrimidin-4(3H)-one. GTP + 4 H2O <=> Formate + 2,5-Diamino-6-(5-phospho-D-ribosylamino)pyrimidin-4(3H)-one + 2 Orthophosphate (R00425, EC 3.5.4.25). Catalysed by 3,4-dihydroxy 2-butanone 4-phosphate synthase / GTP cyclohydrolase II: ribAB (MMAGJ_60860).
* 7,8-Dihydroneopterin => 7,8-Dihydroxanthopterin. 7,8-Dihydroneopterin + Oxygen <=> 7,8-Dihydroxanthopterin + Formate + Glycolaldehyde (R11037, EC 1.13.11.81). Catalysed by 7,8-dihydroneopterin aldolase/epimerase/oxygenase: folB.
* 7,8-Dihydroneopterin <=> 7,8-Dihydromonapterin (R11073, EC 5.1.99.8). Catalysed by 7,8-dihydroneopterin aldolase/epimerase/oxygenase: folB.
* Dihydrofolate <=> Folate. Dihydrofolate + NAD+ <=> Folate + NADH + H+ (R02235, EC 1.5.1.3). Catalysed by dihydrofolate reductase: folA.
* Folate => Tetrahydrofolate. Tetrahydrofolate + 2 NAD+ <=> Folate + 2 NADH + 2 H+ (R00937, EC 1.5.1.3). Catalysed by dihydrofolate reductase: folA.
* Folate => Tetrahydrofolate. Tetrahydrofolate + 2 NADP+ <=> Folate + 2 NADPH + 2 H+ (R00940, EC 1.5.1.3). Catalysed by dihydrofolate reductase: folA.
* Dihydrofolate <=> Folate. Dihydrofolate + NADP+ <=> Folate + NADPH + H+ (R02236, EC 1.5.1.3). Catalysed by dihydrofolate reductase: folA.
* 4a-Hydroxytetrahydrobiopterin => Dihydrobiopterin. 4a-Hydroxytetrahydrobiopterin <=> Dihydrobiopterin + H2O (R04734, EC 4.2.1.96). Catalysed by 4a-hydroxytetrahydrobiopterin dehydratase: MMAGJ_04610, MMAGJ_56080.
* 7,8-Dihydrobiopterin => Tetrahydrobiopterin. Tetrahydrobiopterin + NADP+ <=> 7,8-Dihydrobiopterin + NADPH + H+ (R11765, EC 1.5.1.3). Catalysed by dihydrofolate reductase: folA.
* Molybdoenzyme molybdenum cofactor => Guanylyl molybdenum cofactor. Molybdoenzyme molybdenum cofactor + GTP <=> Guanylyl molybdenum cofactor + Diphosphate (R11581, EC 2.7.7.77). Catalysed by molybdenum cofactor guanylyltransferase: mobA (MMAGJ_76790).
* Chorismate => 4-Amino-4-deoxychorismate. Chorismate + L-Glutamine <=> 4-Amino-4-deoxychorismate + L-Glutamate (R01716, EC 2.6.1.85). Catalysed by para-aminobenzoate synthetase component I: pabB (MMAGJ_07530).

This pathway is Folate biosynthesis - Mycolicibacterium mageritense.
KEGG pathway mmat00790
Class: Metabolism > Metabolism of cofactors and vitamins
